Organism: Serendipita vermifera MAFF 305830. Proteins placed by automatic annotation (unreviewed entries).

Sub-pathway: 5-amino-1-(5-phospho-D-ribosyl)imidazole from N(2)-formyl-N(1)-(5-phospho-D-ribosyl)glycinamide
Step 1 of 2: phosphoribosylformylglycinamidine synthase (EC 6.3.5.3). Genes: M408DRAFT_327660 (A0A0C3BIV9)
  N(2)-formyl-N(1)-(5-phospho-beta-D-ribosyl)glycinamide + L-glutamine + ATP + H2O = 2-formamido-N(1)-(5-O-phospho-beta-D-ribosyl)acetamidine + L-glutamate + ADP + phosphate + H(+) [RHEA:17129]
Step 2 of 2: phosphoribosylformylglycinamidine cyclo-ligase (EC 6.3.3.1); phosphoribosylamine--glycine ligase (EC 6.3.4.13). Genes: M408DRAFT_326758 (A0A0C3BIW8)
  2-formamido-N(1)-(5-O-phospho-beta-D-ribosyl)acetamidine + ATP = 5-amino-1-(5-phospho-beta-D-ribosyl)imidazole + ADP + phosphate + H(+) [RHEA:23032]
  5-phospho-beta-D-ribosylamine + glycine + ATP = N(1)-(5-phospho-beta-D-ribosyl)glycinamide + ADP + phosphate + H(+) [RHEA:17453]

Sub-pathway: 5-amino-1-(5-phospho-D-ribosyl)imidazole-4-carboxylate from 5-amino-1-(5-phospho-D-ribosyl)imidazole (carboxylase route)
Step 1 of 1: phosphoribosylaminoimidazole carboxylase (EC 4.1.1.21). Genes: M408DRAFT_71414 (A0A0C3B561)
  5-amino-1-(5-phospho-D-ribosyl)imidazole-4-carboxylate + H(+) = 5-amino-1-(5-phospho-beta-D-ribosyl)imidazole + CO2 [RHEA:10792]

Sub-pathway: 5-amino-1-(5-phospho-D-ribosyl)imidazole-4-carboxamide from 5-amino-1-(5-phospho-D-ribosyl)imidazole-4-carboxylate
Step 2 of 2: adenylosuccinate lyase (EC 4.3.2.2). Genes: M408DRAFT_328936 (A0A0C2WT15)
  N(6)-(1,2-dicarboxyethyl)-AMP = fumarate + AMP [RHEA:16853]
  (2S)-2-[5-amino-1-(5-phospho-beta-D-ribosyl)imidazole-4-carboxamido]succinate = 5-amino-1-(5-phospho-beta-D-ribosyl)imidazole-4-carboxamide + fumarate [RHEA:23920]

Sub-pathway: IMP from 5-formamido-1-(5-phospho-D-ribosyl)imidazole-4-carboxamide
Step 1 of 1: IMP cyclohydrolase (EC 3.5.4.10); phosphoribosylaminoimidazolecarboxamide formyltransferase (EC 2.1.2.3). Genes: M408DRAFT_19418 (A0A0C2X917)
  IMP + H2O = 5-formamido-1-(5-phospho-D-ribosyl)imidazole-4-carboxamide [RHEA:18445]
  (6R)-10-formyltetrahydrofolate + 5-amino-1-(5-phospho-beta-D-ribosyl)imidazole-4-carboxamide = 5-formamido-1-(5-phospho-D-ribosyl)imidazole-4-carboxamide + (6S)-5,6,7,8-tetrahydrofolate [RHEA:22192]

Sub-pathway: N(1)-(5-phospho-D-ribosyl)glycinamide from 5-phospho-alpha-D-ribose 1-diphosphate
Step 1 of 2: amidophosphoribosyltransferase (EC 2.4.2.14). Genes: M408DRAFT_273405 (A0A0C3B2A4)
  5-phospho-beta-D-ribosylamine + L-glutamate + diphosphate = 5-phospho-alpha-D-ribose 1-diphosphate + L-glutamine + H2O [RHEA:14905]

Not placed at a step:
Other members. Genes: M408DRAFT_277919 (A0A0C3ADT8)

Pathway: IMP biosynthesis via de novo pathway (purine metabolism) in Serendipita vermifera MAFF 305830.
